# Th1 and Th2 cell differentiation - Lutra lutra (Eurasian river otter)
KEGG pathway llv04658
Organism: Lutra lutra (Eurasian river otter) (Eukaryotes > Animals > Mammals > Carnivora)
Genes are placed on KEGG's reference pathway by orthology. The organism may not use every step.
Class: Organismal Systems > Immune system

Interactions and regulation (reference wiring, genes placed by orthology)
* IFNG activates IFNGR1/IFNGR2.
* IFNGR1/IFNGR2 activates STAT1.
* IFNGR1/IFNGR2 binds JAK1/JAK2.
* STAT1 induces expression of TBX21, IFNG and IL12RB1/IL12RB2.
* NOTCH3 activates RBPJ/RBPJL and the complex of NFKB1 + RELA.
* The complex of NFKB1 + RELA induces expression of IFNG.
* RBPJ/RBPJL induces expression of TBX21.
* IL12A/IL12B activates IL12RB1/IL12RB2.
* IL12RB1/IL12RB2 activates STAT4.
* IL12RB1/IL12RB2 binds JAK2 and TYK2.
* STAT4 induces expression of TBX21, IFNG and IL12RB1/IL12RB2.
* CD4 binds LCK.
* LCK activates 125109384 [ZAP70].
* 125109384 [ZAP70] activates LAT.
* LAT activates PLCG1.
* PLCG1 activates D-myo-Inositol 1,4,5-trisphosphate and Diacylglycerol.
* Diacylglycerol activates PRKCQ.
* PRKCQ indirectly activates CHUK/IKBKB/IKBKG.
* CHUK/IKBKB/IKBKG phosphorylates NFKBIB/NFKBIA/NFKBIE.
* Calcium cation activates PPP3CB group (PPP3CB, PPP3CC, PPP3CA, PPP3R2).
* PPP3CB group activates NFATC2/NFATC3 by dephosphorylation.
* NFATC2/NFATC3 induces expression of TBX21, IFNG, IL12RB1/IL12RB2, GATA3, IL2RA, IL4R, IL4, IL2, IL5 and IL13.
* 125101704 [MHC2] group (125101704 [MHC2], 125101705 [MHC2], 125101706 [MHC2], 125102650 [MHC2], 125102651 [MHC2], 125103079 [MHC2], 125103096 [MHC2], 125103134 [MHC2], 125103156 [MHC2], 125103158 [MHC2], 125103275 [MHC2]) activates CD247.
* CD247 binds 125109384 [ZAP70].
* MAPK1/MAPK3 activates FOS by phosphorylation.
* FOS induces expression of TBX21, IFNG, IL12RB1/IL12RB2, GATA3, IL2RA, IL4R, IL4, IL2, IL5 and IL13.
* NFKB1/RELA dissociates from NFKBIB/NFKBIA/NFKBIE.
* NFKB1/RELA induces expression of TBX21, IFNG, IL12RB1/IL12RB2, GATA3, IL2RA, IL4R, IL4, IL2, IL5 and IL13.
* IL2 activates IL2RA/IL2RB/IL2RG.
* IL2RA/IL2RB/IL2RG activates STAT5A/125087045 [STAT5B].
* IL2RA/IL2RB/IL2RG binds JAK1/JAK3.
* STAT5A/125087045 [STAT5B] induces expression of GATA3, IL2RA, IL4R, IL4 and IL2.
* MAPK14 group (MAPK14, MAPK13, MAPK12, MAPK11, 125096321 [P38]) activates JUN by phosphorylation.
* JUN induces expression of TBX21, IFNG, IL12RB1/IL12RB2, GATA3, IL2RA, IL4R, IL4, IL2, IL5 and IL13.
* MAPK8/MAPK10/MAPK9 activates JUN by phosphorylation.
* IL4 activates IL4R.
* IL4R activates STAT6.
* IL4R binds JAK1/JAK3.
* STAT6 induces expression of GATA3, IL2RA, IL4R, IL4 and IL2.
* GATA3 induces expression of GATA3, IL2RA, IL4R, IL4, IL2, IL5, IL13 and MAF.
* GATA3 inhibits TBX21.
* GATA3 represses expression of IL12RB1/IL12RB2.
* TBX21 induces expression of IFNG and IL12RB1/IL12RB2.
* TBX21 represses expression of GATA3 and IL4.
* TBX21 binds RUNX3.
* JAG1/JAG2 activates SEC16A/NOTCH2.
* SEC16A/NOTCH2 activates RBPJ/RBPJL.
* RBPJ/RBPJL induces expression of GATA3 and IL4.
* MAF induces expression of IL2RA, IL4R and IL4.

Genes
* PLCG1 (125109927): 1-phosphatidylinositol 4,5-bisphosphate phosphodiesterase gamma-1 isoform X1 [K01116; EC 3.1.4.11]
* NFKB1 (125093224): nuclear factor NF-kappa-B p105 subunit isoform X1 [K02580]
* NFKBIB (125088499): NF-kappa-B inhibitor beta isoform X1 [K02581]
* SEC16A (125082904): Notch 1 [K02599]
* PPP3CB (125084662): LOW QUALITY PROTEIN: serine/threonine-protein phosphatase 2B catalytic subunit beta isoform-like [K04348; EC 3.1.3.16]
* PPP3CC (125092859): serine/threonine-protein phosphatase 2B catalytic subunit gamma isoform isoform X1 [K04348; EC 3.1.3.16]
* PPP3CA (125093220): serine/threonine-protein phosphatase 2B catalytic subunit alpha isoform isoform X1 [K04348; EC 3.1.3.16]
* MAPK1 (125081690): mitogen-activated protein kinase 1 [K04371; EC 2.7.11.24]
* MAPK3 (125090203): mitogen-activated protein kinase 3 [K04371; EC 2.7.11.24]
* FOS (125105343): protein c-Fos [K04379]
* MAPK8 (125084526): mitogen-activated protein kinase 8 isoform X1 [K04440; EC 2.7.11.24]
* MAPK10 (125093137): mitogen-activated protein kinase 10 isoform X1 [K04440; EC 2.7.11.24]
* MAPK9 (125099732): mitogen-activated protein kinase 9 isoform X1 [K04440; EC 2.7.11.24]
* 125096321: mitogen-activated protein kinase 13-like [K04441; EC 2.7.11.24]
* MAPK14 (125101777): mitogen-activated protein kinase 14 isoform X1 [K04441; EC 2.7.11.24]
* MAPK13 (125103018): mitogen-activated protein kinase 13 [K04441; EC 2.7.11.24]
* MAPK12 (125106184): mitogen-activated protein kinase 12 isoform X1 [K04441; EC 2.7.11.24]
* MAPK11 (125106185): mitogen-activated protein kinase 11 isoform X1 [K04441; EC 2.7.11.24]
* JAK2 (125083905): tyrosine-protein kinase JAK2 [K04447; EC 2.7.10.2]
* JUN (125098159): transcription factor Jun [K04448]
* CHUK (125084339): LOW QUALITY PROTEIN: inhibitor of nuclear factor kappa-B kinase subunit alpha-like [K04467; EC 2.7.11.10]
* IFNG (125107054): interferon gamma [K04687]
* NFKBIA (125105211): NF-kappa-B inhibitor alpha [K04734]
* RELA (125078405): transcription factor p65 isoform X1 [K04735]
* IL12RB1 (125082312): interleukin-12 receptor subunit beta-1-like [K05063]
* IL12RB2 (125099246): interleukin 12 receptor beta-2 [K05064]
* IL2RA (125106633): interleukin-2 receptor subunit alpha-like isoform X1 [K05068]
* IL2RB (125107622): interleukin-2 receptor subunit beta-like isoform X1 [K05069]
* IL2RG (125092325): cytokine receptor common subunit gamma [K05070]
* IL4R (125090748): interleukin-4 receptor subunit alpha-like isoform X1 [K05071]
* IFNGR1 (125102526): interferon gamma receptor 1-like [K05132]
* IFNGR2 (125095012): interferon gamma receptor 2 [K05133]
* IL12A (125099687): interleukin-12 subunit alpha [K05406]
* IL12B (125101014): interleukin-12 subunit beta [K05425]
* IL5 (125099755): interleukin-5 [K05428]
* IL2 (125093350): interleukin-2 [K05429]
* IL4 (125100382): interleukin-4 [K05430]
* IL13 (125100488): interleukin 13 [K05435]
* LCK (125098819): tyrosine-protein kinase Lck [K05856; EC 2.7.10.2]
* NFKBIE (125101714): NF-kappa-B inhibitor epsilon [K05872]
* JAG1 (125109281): protein jagged-1 [K06052]
* RBPJ (125093605): recombining binding protein suppressor of hairless isoform X1 [K06053]
* RBPJL (125108601): recombining binding protein suppressor of hairless-like protein [K06053]
* PPP3R2 (125083501): calcineurin subunit B type 2 [K06268]
* 125080069: T-cell surface glycoprotein CD3 delta chain-like [K06450]
* 125079621: T-cell surface glycoprotein CD3 epsilon chain-like isoform X1 [K06451]
* 125080070: T-cell surface glycoprotein CD3 gamma chain-like [K06452]
* CD247 (125086307): T-cell surface glycoprotein CD3 zeta chain-like isoform X1 [K06453]
* CD4 (125107477): T-cell surface glycoprotein CD4-like isoform X1 [K06454]
* 125101704: HLA class II histocompatibility antigen, DQ alpha 2 chain-like isoform X1 [K06752]
* 125101705: HLA class II histocompatibility antigen, DQ beta 1 chain-like isoform X1 [K06752]
* 125101706: SLA class II histocompatibility antigen, DQ haplotype D alpha chain-like isoform X1 [K06752]
* 125102650: HLA class II histocompatibility antigen, DM beta chain-like isoform X1 [K06752]
* 125102651: HLA class II histocompatibility antigen, DM alpha chain-like [K06752]
* 125103079: LOW QUALITY PROTEIN: HLA class II histocompatibility antigen, DP beta 1 chain-like [K06752]
* 125103096: HLA class II histocompatibility antigen, DO alpha chain-like [K06752]
* 125103134: RLA class II histocompatibility antigen, DP alpha-1 chain-like [K06752]
* 125103156: DLA class II histocompatibility antigen, DR-1 beta chain [K06752]
* 125103158: HLA class II histocompatibility antigen, DR alpha chain [K06752]
* 125103275: HLA class II histocompatibility antigen, DO beta chain-like [K06752]
* IKBKB (125094028): inhibitor of nuclear factor kappa-B kinase subunit beta [K07209; EC 2.7.11.10]
* IKBKG (125091312): inhibitor of nuclear factor kappa-B kinase subunit gamma [K07210]
* 125109384: tyrosine-protein kinase ZAP-70 isoform X1 [K07360; EC 2.7.10.2]
* LAT (125090866): linker for activation of T cells family member 1 [K07362]
* MAF (125089114): transcription factor Maf isoform X1 [K09035]
* RUNX3 (125098281): runt-related transcription factor 3 isoform X1 [K09279]
* TBX21 (125088080): T-box transcription factor TBX21 [K10166]
* JAK1 (125097987): tyrosine-protein kinase JAK1 [K11217; EC 2.7.10.2]
* JAK3 (125082365): tyrosine-protein kinase JAK3 isoform X1 [K11218; EC 2.7.10.2]
* TYK2 (125084878): non-receptor tyrosine-protein kinase TYK2-like isoform X1 [K11219; EC 2.7.10.2]
* STAT1 (125095018): signal transducer and activator of transcription 1-alpha/beta isoform X1 [K11220]
* STAT4 (125095870): signal transducer and activator of transcription 4 [K11222]
* STAT5A (125087281): signal transducer and activator of transcription 5A isoform X1 [K11223]
* 125087045: signal transducer and activator of transcription 5B isoform X1 [K11224]
* STAT6 (125106707): signal transducer and activator of transcription 6 isoform X1 [K11225]
* NFATC2 (125108646): LOW QUALITY PROTEIN: nuclear factor of activated T-cells, cytoplasmic 2-like [K17332]
* NFATC3 (125089105): nuclear factor of activated T-cells, cytoplasmic 3 isoform X1 [K17333]
* GATA3 (125107177): trans-acting T-cell-specific transcription factor GATA-3 isoform X1 [K17895]
* PRKCQ (125106530): protein kinase C theta type isoform X1 [K18052; EC 2.7.11.13]
* NOTCH2 (125097189): Notch 2 [K20994]
* NOTCH3 (125083296): Notch 3 [K20995]
* JAG2 (125104333): jagged-2 [K21635]
